Clusters of the STRING functional association network
Organism: Helianthus annuus
Each line gives the genes, then the name.

A0A251RTV6, A0A251STH5, SIP2:1, A0A251TNT9, A0A251UBP8, A0A251UIZ1, ALPHA-TIP -> Mixed, incl. Aquaporin SIP2-1-like, and Glycerophospholipid catabolic process
A0A251SAH5, NLM1, A0A251TJE9, RCAR1, A0A251V174, A0A251VIC6 -> Major intrinsic protein
A0A251S8W1, A0A251SI94, A0A251SLP1, SVL5, A0A251UBW9 -> Mixed, incl. Glycerophospholipid catabolism, and Purple acid phosphatase-like
A0A251RNF2, A0A251SXI0, A0A251SYQ0, A0A251T5W9, A0A251UU39, A0A251VD65 -> Mixed, incl. Glycerophospholipid catabolism, and Fasciclin-like arabinogalactan protein
A0A251SFK0, A0A251SHN3, PIP1, A0A251UA30, PIP25-2 -> Dehydrin, and Water channel activity
PIP22, DB10, TIP22, NIP21, PIP21 -> Domain with 2 conserved Trp (W) residues, and Major intrinsic protein, conserved site
A0A251RPF3, A0A251RPX7, A0A251RQ81, A0A251RUV8, A0A251RVX1, A0A251RVX5, A0A251RWL7, A0A251S4J6, A0A251S5Z0, A0A251S6N3, A0A251S7Y2, SRG3, A0A251SPR7, A0A251ST81, A0A251T3B0, A0A251T7X0, A0A251TMX7, A0A251TPG1, WAV2, A0A251U0F7, A0A251U1N7, A0A251UCR3, A0A251UF20, A0A251UJK6, A0A251UW64, A0A251UWM2, A0A251VCB3, A0A251VH45, A0A251VLM4, ABHDD, SOBER1, CAEH2 -> Macromolecule depalmitoylation, and Glycerophospholipid catabolic process
A0A251RPF3, A0A251RQ81, A0A251RUV8, A0A251RVX1, A0A251RVX5, A0A251RWL7, A0A251S4J6, A0A251S5Z0, A0A251S7Y2, SRG3, A0A251SPR7, A0A251ST81, A0A251TMX7, A0A251TPG1, WAV2, A0A251U0F7, A0A251U1N7, A0A251UF20, A0A251UJK6, A0A251UW64, A0A251UWM2, A0A251VCB3, A0A251VH45, A0A251VLM4, ABHDD, SOBER1, CAEH2 -> Macromolecule depalmitoylation, and Glycerophospholipid catabolic process
A0A251RPF3, A0A251RQ81, A0A251RUV8, A0A251RVX1, A0A251RVX5, A0A251S5Z0, A0A251S7Y2, SRG3, A0A251ST81, A0A251TPG1, A0A251UF20, A0A251UJK6, A0A251UWM2, A0A251VCB3, A0A251VH45, A0A251VLM4, CAEH2 -> Protein depalmitoylation, and Glycerophospholipid catabolic process
A0A251RQ81, A0A251RUV8, A0A251RVX1, A0A251RVX5, A0A251S7Y2, SRG3, A0A251ST81, A0A251UF20, A0A251UWM2, A0A251VH45, CAEH2 -> Protein depalmitoylation, and Glycerophospholipid catabolic process
A0A251RQ81, A0A251ST81, A0A251UF20, A0A251VH45, CAEH2 -> Protein depalmitoylation, and Glycerophospholipid catabolic process
A0A251RWL7, A0A251SPR7, WAV2, A0A251UW64, ABHDD, SOBER1 -> Palmitoyl hydrolase activity, and Intermediate filament
A0A251RKM5, SUA, A0A251RTP4, A0A251RWZ3, A0A251S0Y9, A0A251S961, A0A251SI52, A0A251SLH3, A0A251SYA1, A0A251U302, A0A251UGH1, A0A251UWE2, A0A251UXF6, A0A251VF92, A0A251VI68, A0A251VL73 -> Mixed, incl. Glycine rich nucleic binding domain, and RSF complex
AtMAPR2, A0A251RQ38, A0A251RQ91, A0A251RTN3, A0A251RVX6, SCAM4, A0A251S8K5, GAO, A0A251SDY2, ZPR1, ACYB-1, A0A251SLQ4, ACYB-2, NCB5R, BI1, A0A251SYF1, A0A251T0T1, A0A251T2J0, A0A251T3H1, FAR1, A0A251THJ4, NCPR, NCPR-2, A0A251U0T0, B5#6, A0A251U5Q5, A0A251U745, A0A251U8H6, A0A251U8V5, A0A251UAQ5, A0A251UCE9, A0A251UE70, CYB5, A0A251UI15, A0A251UJA8, A0A251UJV7, A0A251UNP6, A0A251UWX8, A0A251UXN6, A0A251UXX4, A0A251UYF0, A0A251UYR5, CYB5-2, SCAM2, A0A251V366, TIP, A0A251VD26, TIC40, BAM1-2, SCAM1 -> Mixed, incl. Cytochrome b5, heme-binding site, and Flavoprotein pyridine nucleotide cytochrome reductase
A0A251RQ38, A0A251RQ91, A0A251RTN3, SCAM4, A0A251S8K5, GAO, A0A251SDY2, ZPR1, ACYB-1, ACYB-2, NCB5R, BI1, A0A251SYF1, A0A251T0T1, A0A251T2J0, A0A251T3H1, FAR1, A0A251THJ4, NCPR, NCPR-2, B5#6, A0A251U5Q5, A0A251U745, A0A251U8H6, A0A251UAQ5, A0A251UCE9, A0A251UE70, CYB5, A0A251UI15, A0A251UJA8, A0A251UJV7, A0A251UNP6, A0A251UWX8, A0A251UXN6, A0A251UXX4, A0A251UYF0, A0A251UYR5, CYB5-2, SCAM2, A0A251V366, TIP, A0A251VD26, TIC40, BAM1-2, SCAM1 -> Mixed, incl. Cytochrome b5, heme-binding site, and Flavoprotein pyridine nucleotide cytochrome reductase
A0A251RQ38, ACYB-2, NCB5R, A0A251SYF1, A0A251T0T1, A0A251T2J0, A0A251T3H1, NCPR, NCPR-2, B5#6, A0A251U5Q5, A0A251UE70, CYB5, A0A251UI15, A0A251UJV7, A0A251UNP6, A0A251UWX8, A0A251UXN6, A0A251UYF0, A0A251UYR5, CYB5-2, A0A251V366, A0A251VD26 -> Cytochrome b5, heme-binding site, and Flavoprotein pyridine nucleotide cytochrome reductase
A0A251RQ38, ACYB-2, NCB5R, A0A251SYF1, A0A251T0T1, A0A251T3H1, NCPR, NCPR-2, B5#6, A0A251U5Q5, CYB5, A0A251UJV7, A0A251UXN6, A0A251UYF0, A0A251UYR5, CYB5-2, A0A251V366, A0A251VD26 -> Flavoprotein pyridine nucleotide cytochrome reductase, and Cytochrome b5, heme-binding site
A0A251T3H1, NCPR, NCPR-2, A0A251UYF0, A0A251UYR5, CYB5-2, A0A251V366, A0A251VD26 -> Flavoprotein pyridine nucleotide cytochrome reductase, and Cytochrome b5, heme-binding site
SUA, A0A251RTP4, A0A251RWZ3, A0A251S0Y9, A0A251SI52, A0A251SYA1, A0A251UWE2, A0A251UXF6, A0A251VI68, A0A251VL73 -> Mixed, incl. Glycine rich nucleic binding domain, and RSF complex
A0A251RQ38, ACYB-2, NCB5R, A0A251SYF1, B5#6, A0A251UXN6 -> NADH:cytochrome b5 reductase-like, and Cytochrome b561/Cytochrome b reductase 1-like
A0A251RWZ3, A0A251SYA1, A0A251UWE2, A0A251VI68, A0A251VL73 -> Mixed, incl. Domain in DAP-5, eIF4G, MA-3 and other proteins., and RNA helicase activity
A0A251RQ91, A0A251RTN3, SCAM4, A0A251S8K5, GAO, A0A251SDY2, ZPR1, ACYB-1, FAR1, A0A251THJ4, A0A251U745, A0A251U8H6, A0A251UAQ5, A0A251UCE9, SCAM2, TIP, BAM1-2, SCAM1 -> SCAMP family, and Cytochrome b561/Cytochrome b reductase 1-like
SCAM4, A0A251SDY2, ZPR1, ACYB-1, A0A251THJ4, A0A251U745, A0A251UAQ5, A0A251UCE9, SCAM2, TIP, BAM1-2, SCAM1 -> SCAMP family, and Transmembrane ascorbate ferrireductase activity
SCAM4, ZPR1, A0A251U745, TIP, BAM1-2, SCAM1 -> Mixed, incl. SCAMP family, and ZPR1, A/B domain
AtMAPR2, A0A251RVX6, A0A251SLQ4, A0A251U0T0, A0A251U8V5 -> Alkane biosynthetic process, and Rer1 family
A0A251S8E1, A0A251SMF4, A0A251THC7, A0A251THV0, A0A251TI85, A0A251TK04, A0A251U6B7, A0A251U8E3, A0A251UB44, CCR3, A0A251V745, A0A251V822, A0A251VFF1, A0A251VKM1, A0A251VML1, A0A251VR09 -> MOSC, N-terminal beta barrel, and Serine/threonine-protein kinase-like protein CCR3/CCR4
A0A251S8E1, A0A251SMF4, A0A251TI85, A0A251U6B7, A0A251U8E3, A0A251UB44, CCR3 -> Serine/threonine-protein kinase-like protein CCR3/CCR4, and MOSC, N-terminal beta barrel
A0A251THC7, A0A251THV0, A0A251V822, A0A251VKM1, A0A251VR09 -> MOSC, N-terminal beta barrel, and Protein of unknown function DUF620
FRS6, BXL1, A0A251TST2, TT10, TIP11 -> Mixed, incl. Fibronectin type III-like domain, and FAR1 DNA binding domain
A0A251RKX8, A0A251RPU9, A0A251RQ72, A0A251RQD5, LAX5, A0A251RRM9, A0A251RX71, A0A251S2N5, YSL8, A0A251S7B4, A0A251SA54, A0A251SAK1, A0A251SBZ9, A0A251SI60, A0A251SK17, A0A251SL99, A0A251SMW5, A0A251SQ43, A0A251SU85, A0A251T6X9, AAP7, A0A251TB61, A0A251TFM6, A0A251TII6, A0A251TIL9, A0A251TL20, A0A251TSR3, A0A251TVW7, A0A251TVY3, A0A251TW06, A0A251TW86, YSL6, ATUPS5, A0A251U2R3, UPS2, A0A251U6B3, A0A251U870, A0A251U953, A0A251U968, A0A251UA84, A0A251UGK8, A0A251UHA4, A0A251UJ69, AAP2, A0A251UX34, A0A251UXX2, YSL3, A0A251V1K1, A0A251V7P1, A0A251V870, A0A251V8F0, A0A251V9C0, A0A251VFS4, A0A251VMW5 -> Transmembrane amino acid transporter protein, and Metal-nicotianamine transporter YSL-like
A0A251RKX8, A0A251RQ72, A0A251SA54, A0A251SAK1, A0A251SBZ9, A0A251SI60, A0A251SQ43, A0A251SU85, A0A251T6X9, AAP7, A0A251TFM6, A0A251TII6, A0A251TW06, A0A251TW86, YSL6, ATUPS5, A0A251U2R3, UPS2, A0A251U6B3, A0A251U953, A0A251U968, A0A251UA84, A0A251UGK8, A0A251UHA4, AAP2, YSL3, A0A251V1K1, A0A251V7P1, A0A251V870, A0A251VFS4 -> Mixed, incl. Metal-nicotianamine transporter YSL-like, and Tryptophan transport
A0A251RKX8, A0A251RQ72, A0A251SAK1, A0A251SBZ9, A0A251SI60, A0A251SQ43, A0A251SU85, A0A251T6X9, A0A251TFM6, YSL6, ATUPS5, A0A251U2R3, UPS2, A0A251U6B3, A0A251U953, A0A251U968, A0A251UA84, A0A251UGK8, A0A251UHA4, AAP2, YSL3, A0A251V7P1, A0A251V870, A0A251VFS4 -> Mixed, incl. Metal-nicotianamine transporter YSL-like, and Ureide permease
A0A251RKX8, A0A251RQ72, A0A251SAK1, A0A251SBZ9, A0A251SQ43, A0A251T6X9, A0A251TFM6, YSL6, ATUPS5, UPS2, A0A251U953, A0A251U968, A0A251UHA4, AAP2, YSL3, A0A251V7P1, A0A251VFS4 -> Mixed, incl. Metal-nicotianamine transporter YSL-like, and Ureide permease
A0A251RKX8, A0A251SBZ9, A0A251T6X9, ATUPS5, UPS2, A0A251U968, AAP2, YSL3, A0A251V7P1, A0A251VFS4 -> Mixed, incl. Ureide permease, and Siderophore-dependent iron import into cell
A0A251SBZ9, A0A251T6X9, ATUPS5, AAP2, YSL3 -> Mixed, incl. Ureide permease, and Siderophore-dependent iron import into cell
A0A251RPU9, A0A251RQD5, LAX5, A0A251RRM9, A0A251RX71, A0A251S2N5, A0A251SL99, A0A251SMW5, A0A251TB61, A0A251TIL9, A0A251TL20, A0A251U870, A0A251UJ69, A0A251UX34, A0A251UXX2, A0A251V8F0, A0A251VMW5 -> Transmembrane amino acid transporter protein, and Auxin efflux carrier, plant type
A0A251RPU9, A0A251RX71, A0A251S2N5, A0A251TB61, A0A251TL20, A0A251U870, A0A251UJ69, A0A251UX34, A0A251UXX2, A0A251V8F0, A0A251VMW5 -> Transmembrane amino acid transporter protein
A0A251RPU9, A0A251RX71, A0A251S2N5, A0A251U870, A0A251UJ69, A0A251UX34 -> Transmembrane amino acid transporter protein, and Tryptophan/tyrosine permease family
A0A251TB61, A0A251TL20, A0A251UXX2, A0A251V8F0, A0A251VMW5 -> Transmembrane amino acid transporter protein
A0A251RQJ7, EXL5, A0A251SMP7, A0A251TG15, A0A251TJL8, A0A251TMT0, EXL3, A0A251U7F1, A0A251U8A8, A0A251UF18, EXL1 -> Protein EXORDIUM-like, and Tryptophan transport
